GMP biosynthesis in Peptacetobacter hiranonis DSM 13275

Class: Purine metabolism. Proteins placed by automatic annotation (unreviewed entries).

Sub-pathway: GMP from XMP (L-Gln route)
Step 1 of 1: GMP synthase (glutamine-hydrolyzing) (EC 6.3.5.2). Genes: guaA (CLOHIR_00057, B6FW08)
  XMP + L-glutamine + ATP + H2O = GMP + L-glutamate + AMP + diphosphate + 2 H(+) [RHEA:11680]

Not placed at a step:
Other members. Genes: guaA (CLOHIR_00058, B6FW09)
